Organism: Phyllostachys edulis
Source: MapMan bin assignment (PLAZA 5.0)

Genes assigned to this bin (3):
- PH02Gene22484
- PH02Gene43102
- PH02Gene43103

MapMan bin: Carbohydrate metabolism > nucleotide sugar biosynthesis > GDP-L-fucose biosynthesis > de novo biosynthesis > GDP-L-fucose synthase
Identifier: 3.13.2.1.2
Parent bin: Carbohydrate metabolism > nucleotide sugar biosynthesis > GDP-L-fucose biosynthesis > de novo biosynthesis
